Organism: Lonicera japonica
Source: MapMan bin assignment (PLAZA 5.0)

Gamma-glutamyl cyclotransferase (3):
Lj8A465T8, Lj8A433T5, Lj7C339G3

Oxoprolinase (1):
Lj1P823T23

Amidase (1):
Lj1A929T67

MapMan bin: Redox homeostasis > glutathione-based redox regulation > glutathione degradation
Identifier: 10.3.2
Parent bin: Redox homeostasis > glutathione-based redox regulation
Child terms with annotated genes: Redox homeostasis > glutathione-based redox regulation > glutathione degradation > gamma-glutamyl cyclotransferase (3); Redox homeostasis > glutathione-based redox regulation > glutathione degradation > oxoprolinase (1); Redox homeostasis > glutathione-based redox regulation > glutathione degradation > deaminated-glutathione amidase (1)
